Organism: Peronospora effusa. Proteins placed by automatic annotation (unreviewed entries).

Sub-pathway: UDP-alpha-D-glucuronate from UDP-alpha-D-glucose
Step 1 of 1: UDP-glucose 6-dehydrogenase (EC 1.1.1.22). Genes: DD238_005397 (A0A3M6VCB9)
  UDP-alpha-D-glucose + 2 NAD(+) + H2O = UDP-alpha-D-glucuronate + 2 NADH + 3 H(+) [RHEA:23596]

Pathway: UDP-alpha-D-glucuronate biosynthesis (nucleotide-sugar biosynthesis) in Peronospora effusa.
